A KEGG organism pathway
Organism: Felis catus (domestic cat) (Eukaryotes > Animals > Mammals > Carnivora)
Derived from the reference map by orthology, which does not show that the pathway is active here.

Interactions and regulation (reference wiring, genes placed by orthology):
STK11 activates PRKAA2/PRKAA1.
PRKAA2/PRKAA1 activates the complex of TSC2 + TSC1.
The complex of TSC2 + TSC1 inhibits RHEB.
RHEB activates the complex of RPTOR + MTOR + MLST8.
The complex of RPTOR + MTOR + MLST8 inhibits EIF4EBP1 by phosphorylation.
EIF4EBP1 inhibits EIF4E/EIF4E2/EIF4E1B.
AMP activates PRKAA2/PRKAA1.
DDIT4 indirectly activates the complex of TSC2 + TSC1.
MTOR activates RPS6KB2/RPS6KB1 by phosphorylation.
RPS6KB2/RPS6KB1 activates EIF4B and RPS6/101089756 [RP-S6e] by phosphorylation.
EGF group (EGF, TGFA, EREG, AREG, FGF1, FGF2, FGF5, FGF9, FGF17, FGF6, FGF16, FGF7, FGF18, FGF4, FGF3, FGF8, FGF22, FGF10, FGF20, FGF19, FGF21, FGF23, NGF, BDNF, NTF3, NTF4, INS, IGF1, IGF2, PDGFA, PDGFB, PDGFC, PDGFD, CSF1, KITLG, FLT3LG, VEGFA, VEGFB, PGF, VEGFD, VEGFC, HGF, ANGPT1, ANGPT2, ANGPT4, EFNA5, EFNA1, EFNA3, EFNA2, EFNA4) activates EGFR group (EGFR, ERBB2, ERBB3, ERBB4, FGFR1, FGFR2, FGFR3, FGFR4, NGFR, NTRK1, NTRK2, INSR, IGF1R, PDGFRA, PDGFRB, CSF1R, KIT, FLT3, FLT1, FLT4, KDR, MET, TEK, EPHA2).
EGFR group activates GRB2 and IRS1.
GRB2 activates SOS1/SOS2.
SOS1/SOS2 activates HRAS/KRAS/NRAS.
HRAS/KRAS/NRAS activates RAF1 and PIK3CD group (PIK3CD, PIK3CB, PIK3CA, PIK3R1, PIK3R3, PIK3R2).
RAF1 activates MAP2K1/MAP2K2 by phosphorylation.
MAP2K1/MAP2K2 activates MAPK1/MAPK3 by phosphorylation.
PIK3CD group activates Phosphatidylinositol-3,4,5-trisphosphate.
Phosphatidylinositol-3,4,5-trisphosphate activates PDPK1 and AKT1/AKT3/AKT2.
PDPK1 activates RPS6KB2/RPS6KB1, PRKCA, PKN1/PKN2/PKN3, SGK1/SGK2/SGK3 and AKT1/AKT3/AKT2 by phosphorylation.
AKT1/AKT3/AKT2 activates NOS3, ATF2 group (ATF2, ATF4, CREB3L3, CREB3L2, CREB3L4, CREB3, CREB3L1, CREB5, ATF6B), IKBKG/CHUK/IKBKB and MDM2 by phosphorylation.
AKT1/AKT3/AKT2 inhibits RAF1, GSK3B, CDKN1A, CDKN1B, FOXO3, BAD, CASP9, the complex of TSC2 + TSC1 and NR4A1 by phosphorylation.
AKT1/AKT3/AKT2 is linked to BRCA1 (relation type not given).
GSK3B inhibits GYS1/GYS2, MYC and CCND1 by phosphorylation.
CDKN1B inhibits the complex of CDK2/CDK4/CDK6 + CCND1 group (CCND1, CCND2, CCND3, CCNE1, CCNE2).
CDKN1A inhibits the complex of CDK2/CDK4/CDK6 + CCND1 group.
BAD inhibits BCL2L1 and BCL2.
FOXO3 induces expression of CDKN1B, RBL2, PCK1/PCK2, G6PC1/G6PC2/G6PC3, FASLG and BCL2L11.
NR4A1 inhibits RXRA and BCL2.
IKBKG/CHUK/IKBKB indirectly activates NFKB1/RELA.
NFKB1/RELA induces expression of BCL2L1 and MYB.
ATF2 group induces expression of BCL2 and MCL1.
MDM2 inhibits TP53.
IRS1 activates PIK3CD group.
TLR2/TLR4 activates RAC1.
RAC1 activates PIK3CD group.
PPP2CA group (PPP2CA, PPP2CB, PPP2R1A, PPP2R1B, PPP2R2D, PPP2R2A, PPP2R2B, PPP2R2C, PPP2R3A, PPP2R3C, PPP2R3B, PPP2R5D, PPP2R5A, PPP2R5B, PPP2R5E, PPP2R5C) inhibits AKT1/AKT3/AKT2 by dephosphorylation.
GH1 group (GH1, PRL, OSM, IL2, IL6, IL4, IL7, IFNA8, IFNA7, IFNA5, IFNB1, EPO, CSF3, 111560806 [IL3], 101088440 [IFNA], 101081371 [IFNA], 111557596 [IFNA]) activates the complex of GHR group (GHR, PRLR, OSMR, IL2RA, IL2RB, IL2RG, IL3RA, IL6R, IL4R, IL7R, IFNAR1, IFNAR2, EPOR, CSF3R) + JAK1/JAK2/JAK3.
The complex of CD19 + PIK3AP1 activates PIK3CD group.
SYK activates CD19 by phosphorylation.
JAK1/JAK2/JAK3 activates PIK3CD group.
THEM4 inhibits AKT1/AKT3/AKT2.
VWF group (VWF, THBS1, THBS4, COMP, THBS2, THBS3, LAMC1, LAMB1, LAMA1, LAMA2, FN1, COL1A1, COL1A2, COL2A1, COL4A6, COL4A5, COL4A2, COL4A1, COL4A3, COL4A4, COL6A5, COL6A4, COL6A1, COL6A6, COL6A3, COL6A2, COL9A1, COL9A3, COL9A2, LAMA3, LAMA5, LAMA4, LAMB2, LAMB3, LAMB4, LAMC2, LAMC3, CHAD, RELN, SPP1, VTN, TNR, TNC, TNN, TNXB, IBSP, 105261147 [COL1A]) activates the complex of ITGA2B group (ITGA2B, ITGA1, ITGA2, ITGA3, ITGA4, ITGA5, ITGA6, ITGAV, ITGA7, ITGA8, ITGA9, ITGA10, ITGA11) + ITGB1 group (ITGB1, ITGB3, ITGB4, ITGB5, ITGB6, ITGB7, ITGB8) + PTK2.
PTK2 activates PIK3CD group.
MAGI1/MAGI2 activates PTEN.
PTEN inhibits Phosphatidylinositol-3,4,5-trisphosphate by dephosphorylation.
The complex of HSP90AB1/HSP90AA1/HSP90B1 + CDC37 activates AKT1/AKT3/AKT2.
CRTC2 activates AKT1/AKT3/AKT2 by phosphorylation.
PHLPP2/PHLPP1 inhibits AKT1/AKT3/AKT2 by dephosphorylation.
TCL1A/MTCP1 activates AKT1/AKT3/AKT2.
YWHAQ group (YWHAQ, YWHAZ, YWHAB, YWHAE, YWHAG, YWHAH) inhibits FOXO3 and BAD.
The complex of GNB1 group (GNB1, GNB2, GNB3, GNB4, GNB5, GNG2, GNG3, GNG4, GNG5, GNG7, GNG8, GNG10, GNG11, GNG14, GNG12, GNG13, GNGT1, GNGT2) + F2R group (F2R, CHRM1, CHRM2, LPAR1, LPAR2, LPAR3, LPAR4, LPAR5, LPAR6) activates PIK3CG/PIK3R5/PIK3R6.
PIK3CG/PIK3R5/PIK3R6 activates Phosphatidylinositol-3,4,5-trisphosphate.

Genes:
EGF (493978): pro-epidermal growth factor precursor [K04357]
TGFA (101094921): protransforming growth factor alpha isoform X1 [K08774]
EREG (101093102): proepiregulin [K09784]
AREG (101081041): amphiregulin [K09782]
FGF1 (101082206): fibroblast growth factor 1 isoform X1 [K18496]
FGF2 (100135772): LOW QUALITY PROTEIN: fibroblast growth factor 2 [K18497]
FGF5 (100136904): fibroblast growth factor 5 precursor [K04358]
FGF9 (101084335): fibroblast growth factor 9 [K04358]
FGF17 (101090606): fibroblast growth factor 17 isoform X1 [K04358]
FGF6 (101091459): fibroblast growth factor 6 [K04358]
FGF16 (101084778): fibroblast growth factor 16 [K04358]
FGF7 (101097982): fibroblast growth factor 7 isoform X1 [K04358]
FGF18 (101098518): fibroblast growth factor 18 [K04358]
FGF4 (111556546): fibroblast growth factor 4 [K04358]
FGF3 (111556666): fibroblast growth factor 3 [K04358]
FGF8 (101084652): fibroblast growth factor 8 isoform X1 [K04358]
FGF22 (101083745): fibroblast growth factor 22 [K04358]
FGF10 (101090489): fibroblast growth factor 10 [K04358]
FGF20 (101083766): fibroblast growth factor 20 [K04358]
FGF19 (101087099): fibroblast growth factor 19 [K22603]
FGF21 (101080595): fibroblast growth factor 21 [K22429]
FGF23 (101100063): fibroblast growth factor 23 [K22428]
NGF (100144611): beta-nerve growth factor [K02582]
BDNF (493690): brain-derived neurotrophic factor precursor [K04355]
NTF3 (493963): neurotrophin-3 precursor [K04356]
NTF4 (101100428): neurotrophin-4 [K12457]
INS (493804): insulin precursor [K04526]
IGF1 (101101237): insulin-like growth factor I isoform X3 [K05459]
IGF2 (101093644): insulin-like growth factor II isoform X3 [K13769]
PDGFA (101087287): platelet-derived growth factor subunit A isoform X1 [K04359]
PDGFB (100135774): platelet-derived growth factor subunit B isoform X4 [K17386]
PDGFC (101088742): LOW QUALITY PROTEIN: platelet-derived growth factor C [K05450]
PDGFD (101084984): platelet-derived growth factor D isoform X1 [K05450]
CSF1 (101091467): macrophage colony-stimulating factor 1 isoform X1 [K05453]
KITLG (493937): kit ligand precursor [K05461]
FLT3LG (493796): fms related tyrosine kinase 3 ligand precursor [K05454]
VEGFA (493845): vascular endothelial growth factor A precursor [K05448]
VEGFB (101092465): vascular endothelial growth factor B isoform X1 [K16858]
PGF (101095904): placenta growth factor isoform X2 [K16859]
VEGFD (493703): vascular endothelial growth factor D [K05449]
VEGFC (101085368): vascular endothelial growth factor C [K05449]
HGF (493705): hepatocyte growth factor precursor [K05460]
ANGPT1 (101087130): angiopoietin-1 isoform X1 [K05465]
ANGPT2 (102901787): angiopoietin-2 isoform X1 [K05466]
ANGPT4 (101091274): angiopoietin-4 isoform X1 [K05467]
EFNA5 (101085951): ephrin-A5 isoform X1 [K05462]
EFNA1 (101094570): ephrin-A1 isoform X1 [K05462]
EFNA3 (101094822): ephrin-A3 [K05462]
EFNA2 (111557556): ephrin-A2 [K05462]
EFNA4 (101095077): ephrin-A4 isoform X1 [K05462]
EGFR (100510799): epidermal growth factor receptor isoform X1 [K04361; EC 2.7.10.1]
ERBB2 (751824): receptor tyrosine-protein kinase erbB-2 precursor [K05083; EC 2.7.10.1]
ERBB3 (101085388): receptor tyrosine-protein kinase erbB-3 precursor [K05084; EC 2.7.10.1]
ERBB4 (101100073): receptor tyrosine-protein kinase erbB-4 isoform X2 [K05085; EC 2.7.10.1]
FGFR1 (101086055): fibroblast growth factor receptor 1 isoform X3 [K04362; EC 2.7.10.1]
FGFR2 (101095198): fibroblast growth factor receptor 2 isoform X6 [K05093; EC 2.7.10.1]
FGFR3 (100141386): fibroblast growth factor receptor 3 isoform X1 [K05094; EC 2.7.10.1]
FGFR4 (101100864): fibroblast growth factor receptor 4 isoform X1 [K05095; EC 2.7.10.1]
NGFR (101101519): LOW QUALITY PROTEIN: tumor necrosis factor receptor superfamily member 16 [K02583]
NTRK1 (101081603): high affinity nerve growth factor receptor [K03176; EC 2.7.10.1]
NTRK2 (101101347): BDNF/NT-3 growth factors receptor isoform X1 [K04360; EC 2.7.10.1]
INSR (100127108): insulin receptor isoform X1 [K04527; EC 2.7.10.1]
IGF1R (100500937): insulin-like growth factor 1 receptor isoform X1 [K05087; EC 2.7.10.1]
PDGFRA (101090765): platelet-derived growth factor receptor alpha [K04363; EC 2.7.10.1]
PDGFRB (101084600): platelet-derived growth factor receptor beta isoform X1 [K05089; EC 2.7.10.1]
CSF1R (493706): macrophage colony-stimulating factor 1 receptor precursor [K05090; EC 2.7.10.1]
KIT (493766): mast/stem cell growth factor receptor Kit precursor [K05091; EC 2.7.10.1]
FLT3 (101099264): receptor-type tyrosine-protein kinase FLT3 [K05092; EC 2.7.10.1]
FLT1 (101088292): vascular endothelial growth factor receptor 1 isoform X1 [K05096; EC 2.7.10.1]
FLT4 (101094727): vascular endothelial growth factor receptor 3 isoform X1 [K05097; EC 2.7.10.1]
KDR (101090260): vascular endothelial growth factor receptor 2 [K05098; EC 2.7.10.1]
MET (493669): hepatocyte growth factor receptor precursor [K05099; EC 2.7.10.1]
TEK (101091977): angiopoietin-1 receptor isoform X1 [K05121; EC 2.7.10.1]
EPHA2 (101085481): LOW QUALITY PROTEIN: ephrin type-A receptor 2 [K05103; EC 2.7.10.1]
GRB2 (101099916): growth factor receptor-bound protein 2 isoform X1 [K04364]
SOS1 (101098862): son of sevenless homolog 1 isoform X1 [K03099]
SOS2 (101088847): LOW QUALITY PROTEIN: son of sevenless homolog 2 [K03099]
HRAS (751103): GTPase HRas isoform X1 [K02833]
KRAS (751104): GTPase KRas [K07827]
NRAS (751105): GTPase NRas [K07828]
RAF1 (101096047): RAF proto-oncogene serine/threonine-protein kinase isoform X2 [K04366; EC 2.7.11.1]
MAP2K1 (101081387): dual specificity mitogen-activated protein kinase kinase 1 isoform X2 [K04368; EC 2.7.12.2]
MAP2K2 (101100281): dual specificity mitogen-activated protein kinase kinase 2 isoform X1 [K04369; EC 2.7.12.2]
MAPK1 (101087614): mitogen-activated protein kinase 1 [K04371; EC 2.7.11.24]
MAPK3 (101087958): mitogen-activated protein kinase 3 [K04371; EC 2.7.11.24]
IRS1 (101087257): insulin receptor substrate 1 [K16172]
TLR2 (493797): toll-like receptor 2 [K10159]
TLR4 (493698): toll-like receptor 4 precursor [K10160]
RAC1 (101101277): ras-related C3 botulinum toxin substrate 1 isoform X1 [K04392]
SYK (101087013): tyrosine-protein kinase SYK isoform X3 [K05855; EC 2.7.10.2]
CD19 (100125860): B-lymphocyte antigen CD19 isoform X3 [K06465]
PIK3AP1 (101086927): phosphoinositide 3-kinase adapter protein 1 [K12230]
GH1 (493931): somatotropin precursor [K05438]
PRL (751517): prolactin precursor [K05439]
OSM (101094379): oncostatin-M isoform X1 [K05418]
IL2 (751114): interleukin-2 precursor [K05429]
111560806: interleukin-3-like [K04736]
IL6 (493687): interleukin-6 precursor [K05405]
IL4 (751514): interleukin-4 precursor [K05430]
IL7 (101084597): interleukin-7 isoform X1 [K05431]
IFNA8 (493648): interferon alpha-8 precursor [K05414]
IFNA7 (493653): interferon alpha precursor [K05414]
101088440: interferon alpha-2-like [K05414]
101081371: interferon alpha-like [K05414]
IFNA5 (493840): LOW QUALITY PROTEIN: interferon alpha-5 [K05414]
111557596: interferon alpha-like [K05414]
IFNB1 (493849): interferon beta precursor [K05415]
EPO (493801): erythropoietin precursor [K05437]
CSF3 (493700): granulocyte colony-stimulating factor precursor [K05423]
GHR (101093244): growth hormone receptor isoform X1 [K05080]
PRLR (101101444): prolactin receptor [K05081]
OSMR (101096447): oncostatin-M-specific receptor subunit beta isoform X1 [K05057]
IL2RA (493953): interleukin-2 receptor subunit alpha precursor [K05068]
IL2RB (101092622): interleukin-2 receptor subunit beta isoform X1 [K05069]
IL2RG (101090239): cytokine receptor common subunit gamma [K05070]
IL3RA (105261394): interleukin-3 receptor subunit alpha isoform X1 [K04737]
IL6R (101085689): interleukin-6 receptor subunit alpha isoform X1 [K05055]
IL4R (101096277): interleukin-4 receptor subunit alpha [K05071]
IL7R (101100697): interleukin-7 receptor subunit alpha [K05072]
IFNAR1 (101092535): interferon alpha/beta receptor 1 [K05130]
IFNAR2 (101090285): interferon alpha/beta receptor 2 [K05131]
EPOR (101081364): LOW QUALITY PROTEIN: erythropoietin receptor [K05079]
CSF3R (101089787): granulocyte colony-stimulating factor receptor isoform X1 [K05061]
JAK1 (101084377): tyrosine-protein kinase JAK1 [K11217; EC 2.7.10.2]
JAK2 (101088959): tyrosine-protein kinase JAK2 isoform X2 [K04447; EC 2.7.10.2]
JAK3 (101092339): tyrosine-protein kinase JAK3 [K11218; EC 2.7.10.2]
COL1A1 (101092216): collagen alpha-1(I) chain isoform X1 [K06236]
COL1A2 (101089428): collagen alpha-2(I) chain [K06236]
105261147: collagen alpha-1(I) chain [K06236]
COL2A1 (101087493): LOW QUALITY PROTEIN: collagen alpha-1(II) chain [K19719]
COL4A6 (101089498): collagen alpha-6(IV) chain isoform X1 [K06237]
COL4A5 (101093002): collagen alpha-5(IV) chain isoform X4 [K06237]
COL4A2 (101096282): collagen alpha-2(IV) chain [K06237]
COL4A1 (101096030): collagen alpha-1(IV) chain [K06237]
COL4A3 (101087512): collagen alpha-3(IV) chain isoform X1 [K06237]
COL4A4 (101091469): LOW QUALITY PROTEIN: collagen alpha-4(IV) chain [K06237]
COL6A5 (101092138): collagen alpha-5(VI) chain [K06238]
COL6A4 (101096163): LOW QUALITY PROTEIN: collagen alpha-4(VI) chain-like [K06238]
COL6A1 (101081156): collagen alpha-1(VI) chain [K06238]
COL6A6 (101095676): collagen alpha-6(VI) chain [K06238]
COL6A3 (101081323): collagen alpha-3(VI) chain isoform X1 [K06238]
COL6A2 (101100658): collagen alpha-2(VI) chain isoform X1 [K06238]
COL9A1 (101086148): collagen alpha-1(IX) chain [K08131]
COL9A3 (101081883): LOW QUALITY PROTEIN: collagen alpha-3(IX) chain [K08131]
COL9A2 (101090632): collagen alpha-2(IX) chain [K08131]
LAMA1 (101083299): laminin subunit alpha-1 isoform X2 [K05637]
LAMA2 (101092612): LOW QUALITY PROTEIN: laminin subunit alpha-2 [K05637]
LAMA3 (101100161): laminin subunit alpha-3 isoform X5 [K06240]
LAMA5 (101083923): LOW QUALITY PROTEIN: laminin subunit alpha-5 [K06240]
LAMA4 (101086907): laminin subunit alpha-4 isoform X2 [K06241]
LAMB1 (101080367): laminin subunit beta-1 [K05636]
LAMB2 (101082047): laminin subunit beta-2 isoform X1 [K06243]
LAMB3 (101088641): laminin subunit beta-3 [K06244]
LAMB4 (101101552): laminin subunit beta-4 isoform X1 [K06245]
LAMC1 (101090321): laminin subunit gamma-1 [K05635]
LAMC2 (101089571): laminin subunit gamma-2 [K06246]
LAMC3 (101098499): LOW QUALITY PROTEIN: laminin subunit gamma-3 [K06247]
CHAD (111557728): chondroadherin [K06248]
RELN (101085703): reelin isoform X3 [K06249; EC 3.4.21.-]
THBS1 (101092689): thrombospondin-1 [K16857]
THBS4 (101087199): thrombospondin-4 [K04659]
COMP (101088820): cartilage oligomeric matrix protein [K04659]
THBS2 (101100567): thrombospondin-2 isoform X1 [K04659]
THBS3 (101093580): LOW QUALITY PROTEIN: thrombospondin-3 [K04659]
FN1 (101081746): fibronectin isoform X1 [K05717]
SPP1 (101094264): osteopontin isoform X1 [K06250]
VTN (101100765): vitronectin [K06251]
TNR (101096629): LOW QUALITY PROTEIN: tenascin-R [K06252]
TNC (101083629): tenascin [K06252]
TNN (101097863): tenascin-N [K06252]
TNXB (101101563): LOW QUALITY PROTEIN: tenascin-X [K06252]
VWF (493760): von Willebrand factor precursor [K03900]
IBSP (101095252): bone sialoprotein 2 [K06253]
ITGA1 (101089743): integrin alpha-1 [K06480]
ITGA2 (101090237): integrin alpha-2 [K06481]
ITGA2B (101100930): integrin alpha-IIb [K06476]
ITGA3 (101093156): integrin alpha-3 isoform X2 [K06482]
ITGA4 (101081745): LOW QUALITY PROTEIN: integrin alpha-4 [K06483]
ITGA5 (101093870): integrin alpha-5 [K06484]
ITGA6 (101092454): LOW QUALITY PROTEIN: integrin alpha-6 [K06485]
ITGA7 (101089783): integrin alpha-7 isoform X4 [K06583]
ITGA8 (101100222): integrin alpha-8 [K06584]
ITGA9 (101090796): integrin alpha-9 isoform X1 [K06585]
ITGA10 (101097997): integrin alpha-10 isoform X1 [K06586]
ITGA11 (101093524): integrin alpha-11 [K06587]
ITGAV (101085820): LOW QUALITY PROTEIN: integrin alpha-V [K06487]
ITGB1 (751821): integrin beta-1 precursor [K05719]
ITGB3 (101092159): integrin beta-3 isoform X2 [K06493]
ITGB4 (101080415): integrin beta-4 isoform X3 [K06525]
ITGB5 (101101247): integrin beta-5 isoform X1 [K06588]
ITGB6 (101094363): integrin beta-6 isoform X1 [K06589]
ITGB7 (101099982): integrin beta-7 isoform X1 [K06590]
ITGB8 (101087724): integrin beta-8 [K06591]
PTK2 (101095952): focal adhesion kinase 1 isoform X1 [K05725; EC 2.7.10.2]
PIK3CD (101094274): phosphatidylinositol 4,5-bisphosphate 3-kinase catalytic subunit delta isoform isoform X1 [K00922; EC 2.7.1.153]
PIK3CB (101091892): LOW QUALITY PROTEIN: phosphatidylinositol 4,5-bisphosphate 3-kinase catalytic subunit beta isoform [K00922; EC 2.7.1.153]
PIK3CA (101097413): phosphatidylinositol 4,5-bisphosphate 3-kinase catalytic subunit alpha isoform [K00922; EC 2.7.1.153]
PIK3R1 (100271864): phosphatidylinositol 3-kinase regulatory subunit alpha isoform X3 [K02649]
PIK3R3 (101093286): phosphatidylinositol 3-kinase regulatory subunit gamma isoform X1 [K02649]
PIK3R2 (101093586): phosphatidylinositol 3-kinase regulatory subunit beta [K02649]
F2R (101100861): proteinase-activated receptor 1 [K03914]
CHRM1 (101093801): muscarinic acetylcholine receptor M1 [K04129]
CHRM2 (101099790): muscarinic acetylcholine receptor M2 [K04130]
LPAR1 (101092556): lysophosphatidic acid receptor 1 [K04289]
LPAR2 (101100950): lysophosphatidic acid receptor 2 [K04291]
LPAR3 (101097996): lysophosphatidic acid receptor 3 [K04294]
LPAR4 (101087973): lysophosphatidic acid receptor 4 [K04275]
LPAR5 (102899848): lysophosphatidic acid receptor 5 [K08390]
LPAR6 (101095629): lysophosphatidic acid receptor 6 [K04273]
GNB1 (101086580): guanine nucleotide-binding protein G(I)/G(S)/G(T) subunit beta-1 [K04536]
GNB2 (101093317): guanine nucleotide-binding protein G(I)/G(S)/G(T) subunit beta-2 [K04537]
GNB3 (101084799): LOW QUALITY PROTEIN: guanine nucleotide-binding protein G(I)/G(S)/G(T) subunit beta-3 [K07825]
GNB4 (101091855): guanine nucleotide-binding protein subunit beta-4 [K04538]
GNB5 (101081809): guanine nucleotide-binding protein subunit beta-5 isoform X1 [K04539]
GNG2 (101097491): guanine nucleotide-binding protein G(I)/G(S)/G(O) subunit gamma-2 [K07826]
GNG3 (101091560): guanine nucleotide-binding protein G(I)/G(S)/G(O) subunit gamma-3 [K04540]
GNG4 (101081928): guanine nucleotide-binding protein G(I)/G(S)/G(O) subunit gamma-4 isoform X1 [K04541]
GNG5 (111561761): guanine nucleotide-binding protein G(I)/G(S)/G(O) subunit gamma-5 [K04542]
GNG7 (101088219): guanine nucleotide-binding protein G(I)/G(S)/G(O) subunit gamma-7 [K04543]
GNG8 (101090817): guanine nucleotide-binding protein G(I)/G(S)/G(O) subunit gamma-8 isoform X2 [K04544]
GNG10 (111557526): guanine nucleotide-binding protein G(I)/G(S)/G(O) subunit gamma-10 [K04545]
GNG11 (101088915): guanine nucleotide-binding protein G(I)/G(S)/G(O) subunit gamma-11 [K04546]
GNG14 (101084346): putative guanine nucleotide-binding protein G(I)/G(S)/G(O) subunit gamma-14 [K04347]
GNG12 (101089378): guanine nucleotide-binding protein G(I)/G(S)/G(O) subunit gamma-12 [K04347]
GNG13 (101086526): guanine nucleotide-binding protein G(I)/G(S)/G(O) subunit gamma-13 [K04547]
GNGT1 (101088476): guanine nucleotide-binding protein G(T) subunit gamma-T1 [K04548]
GNGT2 (101096184): guanine nucleotide-binding protein G(I)/G(S)/G(O) subunit gamma-T2 [K04549]
PIK3CG (101096215): phosphatidylinositol 4,5-bisphosphate 3-kinase catalytic subunit gamma isoform isoform X1 [K21289; EC 2.7.1.153]
PIK3R5 (101082354): phosphoinositide 3-kinase regulatory subunit 5 isoform X1 [K21290]
PIK3R6 (101082104): phosphoinositide 3-kinase regulatory subunit 6 isoform X1 [K21290]
PDPK1 (101101686): 3-phosphoinositide-dependent protein kinase 1 isoform X2 [K06276; EC 2.7.11.1]
STK11 (101085024): serine/threonine-protein kinase STK11 isoform X2 [K07298; EC 2.7.11.1]
PRKAA2 (101096000): 5'-AMP-activated protein kinase catalytic subunit alpha-2 isoform X1 [K07198; EC 2.7.11.31]
PRKAA1 (101095885): 5'-AMP-activated protein kinase catalytic subunit alpha-1 isoform X3 [K07198; EC 2.7.11.31]
DDIT4 (101082094): DNA damage-inducible transcript 4 protein [K08270]
TSC1 (101101514): hamartin isoform X1 [K07206]
TSC2 (101082969): LOW QUALITY PROTEIN: tuberin [K07207]
RHEB (101083160): GTP-binding protein Rheb [K07208]
MLST8 (101081776): target of rapamycin complex subunit LST8 [K08266]
MTOR (101098152): serine/threonine-protein kinase mTOR isoform X1 [K07203; EC 2.7.11.1]
RPTOR (101086862): regulatory-associated protein of mTOR isoform X1 [K07204]
EIF4EBP1 (101088571): eukaryotic translation initiation factor 4E-binding protein 1 [K07205]
EIF4E (101080377): eukaryotic translation initiation factor 4E isoform X2 [K03259]
EIF4E2 (101099142): eukaryotic translation initiation factor 4E type 2 isoform X2 [K03259]
EIF4E1B (101088140): eukaryotic translation initiation factor 4E type 1B [K03259]
RPS6KB2 (101091812): ribosomal protein S6 kinase beta-2 isoform X3 [K04688; EC 2.7.11.1]
RPS6KB1 (101092561): ribosomal protein S6 kinase beta-1 isoform X1 [K04688; EC 2.7.11.1]
EIF4B (101081817): eukaryotic translation initiation factor 4B isoform X2 [K03258]
RPS6 (101098495): 40S ribosomal protein S6 [K02991]
101089756: LOW QUALITY PROTEIN: 40S ribosomal protein S6-like [K02991]
PRKCA (101086433): protein kinase C alpha type isoform X1 [K02677; EC 2.7.11.13]
PKN1 (101097547): serine/threonine-protein kinase N1 isoform X1 [K06071; EC 2.7.11.13]
PKN2 (101081653): serine/threonine-protein kinase N2 isoform X1 [K23691; EC 2.7.11.13]
PKN3 (101093557): serine/threonine-protein kinase N3 isoform X2 [K23692; EC 2.7.11.13]
SGK1 (101098954): serine/threonine-protein kinase Sgk1 isoform X4 [K13302; EC 2.7.11.1]
SGK2 (101095733): serine/threonine-protein kinase Sgk2 isoform X1 [K13303; EC 2.7.11.1]
SGK3 (101095636): serine/threonine-protein kinase Sgk3 isoform X2 [K13304; EC 2.7.11.1]
AKT1 (101087931): RAC-alpha serine/threonine-protein kinase [K04456; EC 2.7.11.1]
AKT3 (101092818): RAC-gamma serine/threonine-protein kinase isoform X2 [K04456; EC 2.7.11.1]
AKT2 (100499544): RAC-beta serine/threonine-protein kinase isoform X1 [K04456; EC 2.7.11.1]
MAGI1 (101086887): membrane-associated guanylate kinase, WW and PDZ domain-containing protein 1 isoform X1 [K05631]
MAGI2 (101091354): membrane-associated guanylate kinase, WW and PDZ domain-containing protein 2 isoform X3 [K05629]
PTEN (101091813): phosphatidylinositol 3,4,5-trisphosphate 3-phosphatase and dual-specificity protein phosphatase PTEN isoform X1 [K01110; EC 3.1.3.16, 3.1.3.48, 3.1.3.67]
THEM4 (101084812): acyl-coenzyme A thioesterase THEM4 [K16339; EC 3.1.2.2]
PPP2CA (101099271): serine/threonine-protein phosphatase 2A catalytic subunit alpha isoform [K04382; EC 3.1.3.16]
PPP2CB (101094667): serine/threonine-protein phosphatase 2A catalytic subunit beta isoform [K04382; EC 3.1.3.16]
PPP2R1A (101083726): serine/threonine-protein phosphatase 2A 65 kDa regulatory subunit A alpha isoform [K03456]
PPP2R1B (101081075): serine/threonine-protein phosphatase 2A 65 kDa regulatory subunit A beta isoform isoform X1 [K03456]
PPP2R2D (101086093): serine/threonine-protein phosphatase 2A 55 kDa regulatory subunit B delta isoform [K04354]
PPP2R2A (101099546): serine/threonine-protein phosphatase 2A 55 kDa regulatory subunit B alpha isoform isoform X1 [K04354]
PPP2R2B (101084083): serine/threonine-protein phosphatase 2A 55 kDa regulatory subunit B beta isoform isoform X1 [K04354]
PPP2R2C (101091784): protein phosphatase 2, regulatory subunit B, gamma isoform X2 [K04354]
PPP2R3A (101083363): serine/threonine-protein phosphatase 2A regulatory subunit B'' subunit alpha isoform X3 [K11583]
PPP2R3C (101084114): serine/threonine-protein phosphatase 2A regulatory subunit B'' subunit gamma isoform X1 [K11583]
PPP2R3B (101097466): serine/threonine-protein phosphatase 2A regulatory subunit B'' subunit beta [K11583]
PPP2R5D (101083266): serine/threonine-protein phosphatase 2A 56 kDa regulatory subunit delta isoform [K11584]
PPP2R5A (101083734): serine/threonine-protein phosphatase 2A 56 kDa regulatory subunit alpha isoform [K11584]
PPP2R5B (101081164): serine/threonine-protein phosphatase 2A 56 kDa regulatory subunit beta isoform isoform X2 [K11584]
PPP2R5E (101085293): serine/threonine-protein phosphatase 2A 56 kDa regulatory subunit epsilon isoform isoform X1 [K11584]
PPP2R5C (101094427): serine/threonine-protein phosphatase 2A 56 kDa regulatory subunit gamma isoform isoform X2 [K11584]
HSP90AB1 (101095825): LOW QUALITY PROTEIN: heat shock protein HSP 90-beta [K04079]
HSP90AA1 (101094857): heat shock protein HSP 90-alpha [K04079]
HSP90B1 (101082249): endoplasmin [K09487]
CDC37 (101090419): hsp90 co-chaperone Cdc37 [K09554]
CRTC2 (101101104): CREB-regulated transcription coactivator 2 [K16333]
PHLPP2 (101080345): PH domain leucine-rich repeat-containing protein phosphatase 2 isoform X2 [K16340; EC 3.1.3.16]
PHLPP1 (101091156): PH domain leucine-rich repeat-containing protein phosphatase 1 [K16340; EC 3.1.3.16]
TCL1A (101090193): T-cell leukemia/lymphoma protein 1A [K10167]
MTCP1 (101093255): protein p13 MTCP-1 [K16837]
NOS3 (101096463): nitric oxide synthase, endothelial isoform X1 [K13242; EC 1.14.13.39]
BRCA1 (101081937): breast cancer type 1 susceptibility protein isoform X1 [K10605; EC 2.3.2.27]
GSK3B (101081660): glycogen synthase kinase-3 beta isoform X2 [K03083; EC 2.7.11.26]
GYS1 (101100682): glycogen [starch] synthase, muscle [K00693; EC 2.4.1.11]
GYS2 (101092123): glycogen [starch] synthase, liver isoform X1 [K00693; EC 2.4.1.11]
PCK1 (101089256): LOW QUALITY PROTEIN: phosphoenolpyruvate carboxykinase, cytosolic [GTP] [K01596; EC 4.1.1.32]
PCK2 (101098874): phosphoenolpyruvate carboxykinase [GTP], mitochondrial isoform X1 [K01596; EC 4.1.1.32]
G6PC1 (723970): glucose-6-phosphatase [K01084; EC 3.1.3.9]
G6PC2 (101085486): glucose-6-phosphatase 2 [K01084; EC 3.1.3.9]
G6PC3 (101097770): glucose-6-phosphatase 3 isoform X1 [K01084; EC 3.1.3.9]
MYC (100379628): myc proto-oncogene protein [K04377]
CCND1 (100037407): G1/S-specific cyclin-D1 [K04503]
CDKN1A (493943): cyclin-dependent kinase inhibitor 1 [K06625]
CDKN1B (493958): cyclin-dependent kinase inhibitor 1B [K06624]
CDK2 (101093368): cyclin-dependent kinase 2 isoform X2 [K02206; EC 2.7.11.22]
CDK4 (101097903): cyclin-dependent kinase 4 isoform X2 [K02089; EC 2.7.11.22]
CDK6 (100037415): cyclin-dependent kinase 6 [K02091; EC 2.7.11.22]
CCND2 (101090950): G1/S-specific cyclin-D2 [K10151]
CCND3 (101101311): G1/S-specific cyclin-D3 isoform X1 [K10152]
CCNE1 (101086192): G1/S-specific cyclin-E1 [K06626]
CCNE2 (101085347): LOW QUALITY PROTEIN: G1/S-specific cyclin-E2 [K06626]
FOXO3 (101081548): forkhead box protein O3 [K09408]
RBL2 (101097858): LOW QUALITY PROTEIN: retinoblastoma-like protein 2 [K16332]
FASLG (493945): tumor necrosis factor ligand superfamily member 6 [K04389]
BCL2L11 (101084615): bcl-2-like protein 11 isoform X2 [K16341]
YWHAQ (101088481): 14-3-3 protein theta [K16197]
YWHAZ (100127113): 14-3-3 protein zeta/delta [K16197]
YWHAB (101091685): 14-3-3 protein beta/alpha [K16197]
YWHAE (101101425): 14-3-3 protein epsilon isoform X1 [K06630]
YWHAG (101084156): 14-3-3 protein gamma [K16198]
YWHAH (101099908): 14-3-3 protein eta [K16198]
BAD (768269): bcl2-associated agonist of cell death [K02158]
BCL2L1 (493701): bcl-2-like protein 1 [K04570]
BCL2 (493934): apoptosis regulator Bcl-2 [K02161]
CASP9 (768260): caspase-9 isoform X1 [K04399; EC 3.4.22.62]
ATF2 (101090884): LOW QUALITY PROTEIN: cyclic AMP-dependent transcription factor ATF-2 [K04450]
ATF4 (101084297): cyclic AMP-dependent transcription factor ATF-4 [K04374]
CREB3L3 (101089838): cyclic AMP-responsive element-binding protein 3-like protein 3 isoform X1 [K09048]
CREB3L2 (101100293): cyclic AMP-responsive element-binding protein 3-like protein 2 isoform X1 [K09048]
CREB3L4 (101100442): cyclic AMP-responsive element-binding protein 3-like protein 4 isoform X2 [K09048]
CREB3 (101093555): cyclic AMP-responsive element-binding protein 3 [K09048]
CREB3L1 (101087097): cyclic AMP-responsive element-binding protein 3-like protein 1 [K09048]
CREB5 (101084784): cyclic AMP-responsive element-binding protein 5 isoform X7 [K09047]
ATF6B (101094849): cyclic AMP-dependent transcription factor ATF-6 beta isoform X4 [K09049]
MCL1 (493970): induced myeloid leukemia cell differentiation protein Mcl-1 homolog [K02539]
RXRA (101085757): retinoic acid receptor RXR-alpha isoform X2 [K08524]
NR4A1 (101097902): nuclear receptor subfamily 4 group A member 1 [K04465]
IKBKG (101086544): NF-kappa-B essential modulator isoform X1 [K07210]
CHUK (101095617): inhibitor of nuclear factor kappa-B kinase subunit alpha isoform X1 [K04467; EC 2.7.11.10]
IKBKB (100142682): inhibitor of nuclear factor kappa-B kinase subunit beta isoform X2 [K07209; EC 2.7.11.10]
RELA (101096604): transcription factor p65 [K04735]
NFKB1 (100142683): nuclear factor NF-kappa-B p105 subunit isoform X1 [K02580]
MYB (101081140): transcriptional activator Myb isoform X1 [K09420]
MDM2 (493939): E3 ubiquitin-protein ligase Mdm2 [K06643; EC 2.3.2.27]
TP53 (493847): cellular tumor antigen p53 [K04451]

Compounds on the reference map, across all species:
AMP; Nitric oxide; 1-Phosphatidyl-D-myo-inositol 4,5-bisphosphate; Phosphatidylinositol-3,4,5-trisphosphate

The pathway described above: PI3K-Akt signaling pathway - Felis catus (domestic cat)
KEGG pathway fca04151
Class: Environmental Information Processing > Signal transduction

The phosphatidylinositol 3' -kinase(PI3K)-Akt signaling pathway is activated by many types of cellular stimuli or toxic insults and regulates fundamental cellular functions such as transcription, translation, proliferation, growth, and survival. The binding of growth factors to their receptor tyrosine kinase (RTK) or G protein-coupled receptors (GPCR) stimulates class Ia and Ib PI3K isoforms, respectively. PI3K catalyzes the production of phosphatidylinositol-3,4,5-triphosphate (PIP3) at the cell membrane. PIP3 in turn serves as a second messenger that helps to activate Akt. Once active, Akt can control key cellular processes by phosphorylating substrates involved in apoptosis, protein synthesis, metabolism, and cell cycle.

Related pathways:
Glycolysis / Gluconeogenesis; MAPK signaling pathway; ErbB signaling pathway; Chemokine signaling pathway; NF-kappa B signaling pathway; FoxO signaling pathway; Cell cycle; p53 signaling pathway; mTOR signaling pathway; Apoptosis; VEGF signaling pathway; Focal adhesion; Toll-like receptor signaling pathway; JAK-STAT signaling pathway; B cell receptor signaling pathway; Insulin signaling pathway

References:
Engelman JA et al. The evolution of phosphatidylinositol 3-kinases as regulators of growth and metabolism. Nat Rev Genet 7:606-19 (2006) doi:10.1038/nrg1879
Song G et al. The activation of Akt/PKB signaling pathway and cell survival. J Cell Mol Med 9:59-71 (2005) doi:10.1111/j.1582-4934.2005.tb00337.x
Hers I et al. Akt signalling in health and disease. Cell Signal 23:1515-27 (2011) doi:10.1016/j.cellsig.2011.05.004
Duronio V. The life of a cell: apoptosis regulation by the PI3K/PKB pathway. Biochem J 415:333-44 (2008) doi:10.1042/BJ20081056
Kim D and Chung J. Akt: versatile mediator of cell survival and beyond. J Biochem Mol Biol 35:106-15 (2002) doi:10.5483/bmbrep.2002.35.1.106
Koyasu S. The role of PI3K in immune cells. Nat Immunol 4:313-9 (2003) doi:10.1038/ni0403-313
Okkenhaug K and Vanhaesebroeck B. PI3K in lymphocyte development, differentiation and activation. Nat Rev Immunol 3:317-30 (2003) doi:10.1038/nri1056
Richardson CJ et al. PI3-kinase and TOR: PIKTORing cell growth. Semin Cell Dev Biol 15:147-59 (2004) doi:10.1016/j.semcdb.2003.12.023
Zhang X et al. Akt, FoxO and regulation of apoptosis. Biochim Biophys Acta 1813:1978-86 (2011) doi:10.1016/j.bbamcr.2011.03.010
Georgescu MM. PTEN Tumor Suppressor Network in PI3K-Akt Pathway Control. Genes Cancer 1:1170-7 (2010) doi:10.1177/1947601911407325
West KA et al. Activation of the PI3K/Akt pathway and chemotherapeutic resistance. Drug Resist Updat 5:234-48 (2002) doi:10.1016/S1368-7646(02)00120-6
Wymann MP and Pirola L. Structure and function of phosphoinositide 3-kinases. Biochim Biophys Acta 1436:127-50 (1998) PMID:9838078
Moelling K et al. Regulation of Raf-Akt Cross-talk. J Biol Chem 277:31099-106 (2002) doi:10.1074/jbc.M111974200
Kikani CK et al. "New"-clear functions of PDK1: beyond a master kinase in the cytosol? J Cell Biochem 96:1157-62 (2005) doi:10.1002/jcb.20651
Blume-Jensen P and Hunter T. Oncogenic kinase signalling. Nature 411:355-65 (2001) doi:10.1038/35077225
Osaki M et al. PI3K-Akt pathway: its functions and alterations in human cancer. Apoptosis 9:667-76 (2004) doi:10.1023/B:APPT.0000045801.15585.dd
Noguchi M et al. Proto-oncogene TCL1: more than just a coactivator for Akt. FASEB J 21:2273-84 (2007) doi:10.1096/fj.06-7684com
Lemmon MA and Schlessinger J. Cell signaling by receptor tyrosine kinases. Cell 141:1117-34 (2010) doi:10.1016/j.cell.2010.06.011
Skaper SD. The neurotrophin family of neurotrophic factors: an overview. Methods Mol Biol 846:1-12 (2012) doi:10.1007/978-1-61779-536-7_1
